# Chromatin organisation > post-translational histone modification > histone lysine methylation > COMPASS histone trimethylation complex

Organism: Oryza sativa Kitaake
Source: MapMan bin assignment (PLAZA 5.0)

Chromatin organisation > post-translational histone modification > histone lysine methylation > COMPASS histone trimethylation complex > component ASH2 (3):
OsKitaake12g034200, OsKitaake11g029300, OsKitaake11g029800

Chromatin organisation > post-translational histone modification > histone lysine methylation > COMPASS histone trimethylation complex > component RBL (1):
- OsKitaake03g082600

Chromatin organisation > post-translational histone modification > histone lysine methylation > COMPASS histone trimethylation complex > component WDR5 (2):
- OsKitaake03g321500
- OsKitaake07g198500

Chromatin organisation > post-translational histone modification > histone lysine methylation > COMPASS histone trimethylation complex > auxiliary component S2Lb (1):
- OsKitaake07g212100

Identifier: 12.3.3.1
Parent bin: Chromatin organisation > post-translational histone modification > histone lysine methylation
Child terms with annotated genes: Chromatin organisation > post-translational histone modification > histone lysine methylation > COMPASS histone trimethylation complex > component ASH2 (3); Chromatin organisation > post-translational histone modification > histone lysine methylation > COMPASS histone trimethylation complex > component RBL (1); Chromatin organisation > post-translational histone modification > histone lysine methylation > COMPASS histone trimethylation complex > component WDR5 (2); Chromatin organisation > post-translational histone modification > histone lysine methylation > COMPASS histone trimethylation complex > auxiliary component S2Lb (1)
